L-isoleucine biosynthesis in Candidatus Synechococcus spongiarum LMB bulk15M

Class: Amino-acid biosynthesis. Proteins placed by automatic annotation (unreviewed entries).

Sub-pathway: 2-oxobutanoate from L-threonine
Step 1 of 1: threonine ammonia-lyase (EC 4.3.1.19). Genes: ilvA (BV61_05525, A0A1T1CNW3)
  L-threonine = 2-oxobutanoate + NH4(+) [RHEA:22108]

Sub-pathway: L-isoleucine from 2-oxobutanoate
Step 1 of 4: acetolactate synthase (EC 2.2.1.6). Genes: BV61_07260 (A0A1T1C8U6), BV61_05410 (A0A1T1CNH9)
  2 pyruvate + H(+) = (2S)-2-acetolactate + CO2 [RHEA:25249]
Step 2 of 4: ketol-acid reductoisomerase (NADP(+)) (EC 1.1.1.86); ketol-acid reductoisomerase [NAD(P)(+)] (EC 1.1.1.383). Genes: ilvC (BV61_04075, A0A1T1CYW8)
  (2R)-2,3-dihydroxy-3-methylbutanoate + NADP(+) = (2S)-2-acetolactate + NADPH + H(+) [RHEA:22068]
  (2R,3R)-2,3-dihydroxy-3-methylpentanoate + NADP(+) = (S)-2-ethyl-2-hydroxy-3-oxobutanoate + NADPH + H(+) [RHEA:13493]
